MapMan bin: Cell cycle organisation > mitosis and meiosis > metaphase to anaphase transition > Anaphase-Promoting Complex/Cyclosome (APC/C)-dependent ubiquitination > APC/C E3 ubiquitin protein ligase complex > catalytic core subcomplex > component APC11
Species: Allium sativum
Database: MapMan bin assignment (PLAZA 5.0)
Identifier: 13.3.3.1.1.3.3
Parent bin: Cell cycle organisation > mitosis and meiosis > metaphase to anaphase transition > Anaphase-Promoting Complex/Cyclosome (APC/C)-dependent ubiquitination > APC/C E3 ubiquitin protein ligase complex > catalytic core subcomplex

Genes assigned to this bin (1):
- Asa5G03411
